EMBL GEMs Flavobacterium terrigena DSM 17934: Nucleotide Metabolism
Organism: Flavobacterium terrigena DSM 17934
4 reactions and 4 genes.
The model file names no subsystems; reactions are grouped by the subsystem or pathway that their identifiers have in BiGG, VMH, KEGG or MetaCyc, so a group may be only a fragment of its pathway.

reaction | equation | compartment | EC | gene rule | PMID
ADK2: Adenylate kinase (Inorganic triphosphate) | AMP + Inorganic triphosphate ⇌ ADP + Diphosphate | cytosol | 2.7.4.3 | WP_091309886.1 | -
CMPDAi: CMP deaminase | CMP + H+ + H2O → Ammonium + UMP | cytosol | 3.5.4.12 | WP_091307321.1 | -
CTPS1: CTP synthase  NH3 | ATP + Ammonium + UTP → ADP + CTP + 2 H+ + Phosphate | cytosol | 6.3.4.2 | WP_091312294.1 | -
MCSNAH: 5-Methylcytosine aminohydrolase | H+ + H2O + 5-Methylcytosine ⇌ Ammonium + Thymine | cytosol | 3.5.4.1 | WP_091314971.1 | -

Genes: WP_091309886.1, WP_091307321.1, WP_091312294.1, WP_091314971.1